Organism: Bos indicus x Bos taurus. Proteins placed by automatic annotation (unreviewed entries).

Sub-pathway: (S)-lactate from pyruvate
Step 1 of 1: L-lactate dehydrogenase (EC 1.1.1.27). Genes: LOC113885801 (A0A4W2BQL0), ENSBIXG00000024045.1 (A0A4W2D9D4), LDHA (A0A4W2DUI7), LDHB (A0A4W2EZ83)
  (S)-lactate + NAD(+) = pyruvate + NADH + H(+) [RHEA:23444]

Pathway: pyruvate fermentation to lactate (fermentation) in Bos indicus x Bos taurus.
